KBase model GCF_000299115.1: Streptomycin biosynthesis
Organism: alpha proteobacterium HIMB59
6 reactions and 6 genes.
The model file names no subsystems; reactions are grouped by the subsystem or pathway that their identifiers have in BiGG, VMH, KEGG or MetaCyc, so a group may be only a fragment of its pathway.

- Glucose-1-phosphate + TTP ⇌ PPi + dTDPglucose in the cytosol. dTTP:alpha-D-glucose-1-phosphate thymidylyltransferase (EC 2.7.7.24), encoded by HIMB59_RS00600.
- dTDPglucose → H2O + dTDP-4-oxo-6-deoxy-D-glucose in the cytosol. dTDPglucose 4,6-hydro-lyase (EC 4.2.1.46), encoded by HIMB59_RS07375 and HIMB59_RS01365.
- dTDP-4-oxo-6-deoxy-D-glucose → dTDP-4-oxo-L-rhamnose in the cytosol. dTDP-4-dehydro-6-deoxy-D-glucose 3,5-epimerase (EC 5.1.3.13), no gene assigned.
- NADPH + H+ + dTDP-4-oxo-L-rhamnose → NADP + dTDP-rhamnose in the cytosol. dTDP-6-deoxy-L-mannose:NADP+ 4-oxidoreductase (EC 1.1.1.133), no gene assigned.
- H2O + Inositol 3-phosphate → Phosphate + L-Inositol in the cytosol. 1D-myo-Inositol 3-phosphate phosphohydrolase (EC 3.1.3.25), encoded by HIMB59_RS00255.
- NAD + L-Inositol ⇌ NADH + H+ + 2-Inosose in the cytosol. myo-Inositol:NAD+ 2-oxidoreductase (EC 1.1.1.18), encoded by HIMB59_RS07455 and HIMB59_RS03270.